Pathway: Phenylalanine metabolism - Nocardioides rotundus
KEGG pathway nro00360
Organism: Nocardioides rotundus (Prokaryotes > Bacteria > Actinomycetota > Nocardioides)
Genes are placed on KEGG's reference pathway by orthology. The organism may not use every step.
Only part of this genome's gene assignments is listed here.
Class: Metabolism > Amino acid metabolism

## Phenylacetate degradation, phenylaxetate => acetyl-CoA/succinyl-CoA (module M00878, partly present)
(1) Phenylacetic acid => Phenylacetyl-CoA. ATP + Phenylacetic acid + CoA <=> AMP + Diphosphate + Phenylacetyl-CoA (R02539, EC 6.2.1.30). Catalysed by phenylacetate-CoA ligase: paaF (K8W59_04155).
(2) Phenylacetyl-CoA => 2-(1,2-Epoxy-1,2-dihydrophenyl)acetyl-CoA. Phenylacetyl-CoA + Oxygen + NADPH + H+ <=> 2-(1,2-Epoxy-1,2-dihydrophenyl)acetyl-CoA + H2O + NADP+ (R09838, EC 1.14.13.149). Catalysed by ring-1,2-phenylacetyl-CoA epoxidase subunit PaaA: paaA (K8W59_13130); ring-1,2-phenylacetyl-CoA epoxidase subunit PaaB: paaB (K8W59_13125); ring-1,2-phenylacetyl-CoA epoxidase subunit PaaC: paaC (K8W59_13120); ring-1,2-phenylacetyl-CoA epoxidase subunit PaaD: paaJ (K8W59_13115).
(3) 2-(1,2-Epoxy-1,2-dihydrophenyl)acetyl-CoA <=> 2-Oxepin-2(3H)-ylideneacetyl-CoA (R09837, EC 5.3.3.18). Catalysed by 2-(1,2-epoxy-1,2-dihydrophenyl)acetyl-CoA isomerase: K8W59_04310.
(4) 2-Oxepin-2(3H)-ylideneacetyl-CoA => 3-Oxo-5,6-dehydrosuberyl-CoA semialdehyde. Reaction R09836.
(5) 3-Oxo-5,6-dehydrosuberyl-CoA semialdehyde => 3-Oxo-5,6-dehydrosuberyl-CoA. Reaction R09820.
(6) 3-Oxo-5,6-dehydrosuberyl-CoA => 5-Carboxy-2-pentenoyl-CoA. 3-Oxo-5,6-dehydrosuberyl-CoA + CoA <=> 5-Carboxy-2-pentenoyl-CoA + Acetyl-CoA (R09839, EC 2.3.1.223). Catalysed by 2-(1,2-epoxy-1,2-dihydrophenyl)acetyl-CoA isomerase: K8W59_04310.
(7) 5-Carboxy-2-pentenoyl-CoA => (3S)-3-Hydroxyadipyl-CoA. 5-Carboxy-2-pentenoyl-CoA + H2O <=> (3S)-3-Hydroxyadipyl-CoA (R06942, EC 4.2.1.17). Catalysed by enoyl-CoA hydratase: K8W59_10905.
(8) (3S)-3-Hydroxyadipyl-CoA => 3-Oxoadipyl-CoA. (3S)-3-Hydroxyadipyl-CoA + NAD+ <=> 3-Oxoadipyl-CoA + NADH + H+ (R06941, EC 1.1.1.157). Catalysed by 3-hydroxybutyryl-CoA dehydrogenase: K8W59_11110.
(9) 3-Oxoadipyl-CoA => Succinyl-CoA. Reaction R00829.

## Further reactions
- Phenylpyruvate <=> L-Phenylalanine. L-Phenylalanine + 2-Oxoglutarate <=> Phenylpyruvate + L-Glutamate (R00694, EC 2.6.1.9). Catalysed by histidinol-phosphate aminotransferase: hisC (K8W59_00945), K8W59_05920.
- Phenylpyruvate => 2-Hydroxyphenylacetate. Phenylpyruvate + Oxygen <=> 2-Hydroxyphenylacetate + CO2 (R01372, EC 1.13.11.27). Catalysed by 4-hydroxyphenylpyruvate dioxygenase: hppD (K8W59_14865).
- 2-Phenylacetamide => Phenylacetic acid. 2-Phenylacetamide + H2O <=> Phenylacetic acid + Ammonia (R02540, EC 3.5.1.4). Catalysed by amidase: K8W59_01995, K8W59_11175, K8W59_13895.
- L-Phenylalanine => 2-Phenylacetamide. L-Phenylalanine + Oxygen <=> 2-Phenylacetamide + CO2 (R00698, EC 1.11.1.21). Catalysed by catalase-peroxidase: katG (K8W59_18400).
